MapMan bin: Lipid metabolism > lipid degradation > fatty acid degradation > glyoxylate cycle > acetate-malate shunt > peroxisomal acetyl-CoA synthetase (ACN/BZU)
Species: Oryza brachyantha
Database: MapMan bin assignment (PLAZA 5.0)
Identifier: 5.7.3.6.6.1
Parent bin: Lipid metabolism > lipid degradation > fatty acid degradation > glyoxylate cycle > acetate-malate shunt

Genes assigned to this bin (2):
- OB0258G10010
- LOC102720964 (acetate/butyrate--CoA ligase AAE7, peroxisomal)
